MapMan bin: RNA processing > RNA 3'-end processing > mRNA polyadenylation > Cleavage Factor I (CF-Im) complex
Species: Selaginella moellendorffii
Database: MapMan bin assignment (PLAZA 5.0)
Identifier: 16.3.1.4
Parent bin: RNA processing > RNA 3'-end processing > mRNA polyadenylation
Child terms with annotated genes: RNA processing > RNA 3'-end processing > mRNA polyadenylation > Cleavage Factor I (CF-Im) complex > component CPFS6/CFIm68 (1)

RNA processing > RNA 3'-end processing > mRNA polyadenylation > Cleavage Factor I (CF-Im) complex > component CPFS6/CFIm68 (1):
- SMO367G0428
